MapMan bin: Protein homeostasis > ubiquitin-proteasome system > membrane-associated protein degradation > ER-associated protein degradation (ERAD) > substrate extraction > substrate-to-CDC48 bridging factor (PUX1)
Species: Zoysia japonica ssp. nagirizaki
Database: MapMan bin assignment (PLAZA 5.0)
Identifier: 19.2.4.2.2.1
Parent bin: Protein homeostasis > ubiquitin-proteasome system > membrane-associated protein degradation > ER-associated protein degradation (ERAD) > substrate extraction

Genes assigned to this bin (2):
- Zjn_sc00056.1.g00760.1.sm.mkhc
- Zjn_sc00006.1.g00310.1.sm.mkhc
